# RNA processing > pre-mRNA splicing > spliceosome-associated non-snRNP factor activities > splicing factor (NSR)

Organism: Allium sativum
Source: MapMan bin assignment (PLAZA 5.0)

Genes assigned to this bin (7):
- Asa0G05449
- Asa8G04040
- Asa7G03160
- Asa0G05282
- Asa8G01314
- Asa5G02545
- Asa4G00091

Identifier: 16.2.6.6
Parent bin: RNA processing > pre-mRNA splicing > spliceosome-associated non-snRNP factor activities
